Isopentenyl diphosphate biosynthesis via mevalonate pathway in Colletotrichum spinosum

Class: Isoprenoid biosynthesis. Proteins placed by automatic annotation (unreviewed entries).

Sub-pathway: isopentenyl diphosphate from (R)-mevalonate
Step 1 of 3: mevalonate kinase (EC 2.7.1.36). Genes: ERG12 (C8035_v004899, A0A4R8QNY6)
  (R)-mevalonate + ATP = (R)-5-phosphomevalonate + ADP + H(+) [RHEA:17065]
Step 2 of 3: phosphomevalonate kinase (EC 2.7.4.2). Genes: ERG8 (C8035_v008510, A0A4R8QFX4)
  (R)-5-phosphomevalonate + ATP = (R)-5-diphosphomevalonate + ADP [RHEA:16341]
Step 3 of 3: diphosphomevalonate decarboxylase (EC 4.1.1.33). Genes: mvd1 (C8035_v002075, A0A4R8PYM4)
  (R)-5-diphosphomevalonate + ATP = isopentenyl diphosphate + ADP + CO2 + phosphate [RHEA:23732]

Not placed at a step:
Other members. Genes: APRT (C8035_v003341, A0A4R8QMB6)
